# Protein biosynthesis > organelle machinery > plastidial ribosome > large ribosomal subunit proteome > component psRPL31

Organism: Petunia axillaris
Source: MapMan bin assignment (PLAZA 5.0)

Genes assigned to this bin (1):
- Peaxi162Scf00140g10025

Identifier: 17.7.2.1.26
Parent bin: Protein biosynthesis > organelle machinery > plastidial ribosome > large ribosomal subunit proteome
